A KEGG organism pathway
Organism: Caulifigura coniformis (Prokaryotes > Bacteria > Planctomycetota > Caulifigura)
Derived from the reference map by orthology, which does not show that the pathway is active here.
Only part of this genome's gene assignments is listed here.

Reactions:
- L-Methionine => S-Adenosyl-L-methionine. Orthophosphate + Diphosphate + S-Adenosyl-L-methionine <=> ATP + L-Methionine + H2O (R00177, EC 2.5.1.6). Catalysed by S-adenosylmethionine synthetase: metK (Pan44_44600).
- 3-Dehydroshikimate => 3,5-Dehydroshikimate. 3-Dehydroshikimate + NADP+ <=> 3,5-Dehydroshikimate + NADPH + H+ (R12885, EC 1.1.1.25). Catalysed by 3-dehydroquinate dehydratase / shikimate dehydrogenase: aroE_1 (Pan44_15620).

This pathway is Biosynthesis of various plant secondary metabolites - Caulifigura coniformis.
KEGG pathway ccos00999
Class: Metabolism > Biosynthesis of other secondary metabolites
